Agmatine biosynthesis in Marispirochaeta aestuarii

Class: Amine and polyamine biosynthesis. Proteins placed by automatic annotation (unreviewed entries).

Sub-pathway: agmatine from L-arginine
Step 1 of 1: arginine decarboxylase (EC 4.1.1.19). Genes: speA (B4O97_17730, A0A1Y1RTI3)
  L-arginine + H(+) = agmatine + CO2 [RHEA:17641]
